Pathway: Aminoacyl-tRNA biosynthesis - Roseivivax sp. THAF197b
KEGG pathway rot00970
Organism: Roseivivax sp. THAF197b (Prokaryotes > Bacteria > Alphaproteobacteria > Roseivivax)
Projected from a reference pathway through KEGG orthologs, so not all of it need apply to this organism.
Class: Genetic Information Processing > Translation

Reactions
* L-Asparaginyl-tRNA(Asn) => L-Aspartyl-tRNA(Asn). L-Asparaginyl-tRNA(Asn) + L-Glutamate + Orthophosphate + ADP <=> L-Aspartyl-tRNA(Asn) + L-Glutamine + ATP + H2O (R04212, EC 6.3.5.6). Catalysed by aspartyl-tRNA(Asn)/glutamyl-tRNA(Gln) amidotransferase subunit A: gatA2 (FIV09_11420), gatA4 (FIV09_16705); aspartyl-tRNA(Asn)/glutamyl-tRNA(Gln) amidotransferase subunit B: gatB (FIV09_05720); aspartyl-tRNA(Asn)/glutamyl-tRNA(Gln) amidotransferase subunit C: gatC (FIV09_11425).
* Glutaminyl-tRNA => L-Glutamyl-tRNA(Gln). Glutaminyl-tRNA + L-Glutamate + Orthophosphate + ADP <=> L-Glutamyl-tRNA(Gln) + L-Glutamine + ATP + H2O (R03905, EC 6.3.5.7). Catalysed by aspartyl-tRNA(Asn)/glutamyl-tRNA(Gln) amidotransferase subunit A: gatA2, gatA4; aspartyl-tRNA(Asn)/glutamyl-tRNA(Gln) amidotransferase subunit B: gatB; aspartyl-tRNA(Asn)/glutamyl-tRNA(Gln) amidotransferase subunit C: gatC.
* L-Glutamate => L-Glutamyl-tRNA(Glu). tRNA(Glu) + L-Glutamate + ATP <=> L-Glutamyl-tRNA(Glu) + Diphosphate + AMP (R05578, EC 6.1.1.17). Catalysed by glutamyl-tRNA synthetase: gltX1 (FIV09_04505), gltX3 (FIV09_06595).

Other genes on the map
* FIV09_00495: tRNA-Ala [K14218]
* FIV09_07405: tRNA-Ala [K14218]
* FIV09_16265: tRNA-Ala [K14218]
* FIV09_01765: tRNA-Arg [K14219]
* FIV09_08260: tRNA-Arg [K14219]
* FIV09_14350: tRNA-Arg [K14219]
* FIV09_15525: tRNA-Arg [K14219]
* FIV09_09290: tRNA-Asn [K14220]
* FIV09_05345: tRNA-Asp [K14221]
* FIV09_05350: tRNA-Asp [K14221]
* FIV09_07235: tRNA-Cys [K14222]
* FIV09_02545: tRNA-Gln [K14223]
* FIV09_07385: tRNA-Glu [K14224]
* FIV09_07390: tRNA-Glu [K14224]
* FIV09_04760: tRNA-Gly [K14225]
* FIV09_09765: tRNA-Gly [K14225]
* FIV09_14685: tRNA-Gly [K14225]
* FIV09_14690: tRNA-Gly [K14225]
* FIV09_03900: tRNA-His [K14226]
* FIV09_00490: tRNA-Ile [K14227]
* FIV09_07400: tRNA-Ile [K14227]
* FIV09_00515: tRNA-Ser [K14228]
* FIV09_02400: tRNA-Leu [K14228]
* FIV09_05565: tRNA-Leu [K14228]
* FIV09_05615: tRNA-Leu [K14228]
* FIV09_07885: tRNA-Leu [K14228]
* FIV09_11000: tRNA-Leu [K14228]
* FIV09_03775: tRNA-Lys [K14229]
* FIV09_00510: tRNA-Met [K14230]
* FIV09_03355: tRNA-Met [K14230]
* FIV09_07420: tRNA-Met [K14230]
* FIV09_10350: tRNA-Met [K14230]
* FIV09_07195: tRNA-Phe [K14231]
* FIV09_09845: tRNA-Pro [K14232]
* FIV09_10280: tRNA-Pro [K14232]
* FIV09_17355: tRNA-Pro [K14232]
* FIV09_06275: tRNA-Ser [K14233]
* FIV09_06415: tRNA-Ser [K14233]
* FIV09_12295: tRNA-Ser [K14233]
* FIV09_13125: tRNA-Ser [K14233]
* FIV09_05790: tRNA-Thr [K14234]
* FIV09_12660: tRNA-Thr [K14234]
* FIV09_17875: tRNA-Thr [K14234]
* FIV09_02255: tRNA-Trp [K14235]
* FIV09_03190: tRNA-Tyr [K14236]
* FIV09_00830: tRNA-Val [K14237]
* FIV09_05315: tRNA-Val [K14237]
* FIV09_05320: tRNA-Val [K14237]
